L-threonine degradation via oxydo-reductase pathway in Shewanella canadensis

Class: Amino-acid degradation. Proteins placed by automatic annotation (unreviewed entries).

Sub-pathway: glycine from L-threonine
Step 1 of 2: L-threonine 3-dehydrogenase (EC 1.1.1.103). Genes: tdh (EKG38_15005, A0A431WT00)
  L-threonine + NAD(+) = (2S)-2-amino-3-oxobutanoate + NADH + H(+) [RHEA:13161]
Step 2 of 2: glycine C-acetyltransferase (EC 2.3.1.29). Genes: kbl (EKG38_15000, A0A431WS38)
  glycine + acetyl-CoA = (2S)-2-amino-3-oxobutanoate + CoA [RHEA:20736]
